Ribosome - Tachyglossus aculeatus (Australian echidna)
KEGG pathway tacu03010
Organism: Tachyglossus aculeatus (Australian echidna) (Eukaryotes > Animals > Mammals > Monotremata)
The steps and any description are KEGG's general ones. This genome's genes are matched to them by orthology.
Only part of this genome's gene assignments is listed here.
Class: Genetic Information Processing > Translation

## Genes
  119924006: large subunit 28S/25S ribosomal RNA [K01982]
  MRPL1 (119939295): large subunit ribosomal protein L1 [K02863]
  MRPL10 (119934489): large subunit ribosomal protein L10 [K02864]
  RPL10A (119930668): large subunit ribosomal protein L10Ae [K02865]
  RPL10 (119929714): large subunit ribosomal protein L10e [K02866]
  MRPL11 (119943649): large subunit ribosomal protein L11 [K02867]
  RPL11 (119938279): large subunit ribosomal protein L11e [K02868]
  RPL12 (119926753): large subunit ribosomal protein L12e [K02870]
  RPL13A (119933321): large subunit ribosomal protein L13Ae [K02872]
  RPL13 (119934190): large subunit ribosomal protein L13e [K02873]
  MRPL14 (119940901): large subunit ribosomal protein L14 [K02874]
  RPL14 (119939505): large subunit ribosomal protein L14e [K02875]
  MRPL15 (119945462): large subunit ribosomal protein L15 [K02876]
  RPL15 (119946488): large subunit ribosomal protein L15e [K02877]
  MRPL16 (119943587): large subunit ribosomal protein L16 [K02878]
  MRPL17 (119948036): large subunit ribosomal protein L17 [K02879]
  MRPL18 (119946454): large subunit ribosomal protein L18 [K02881]
  RPL18A (119949073): large subunit ribosomal protein L18Ae [K02882]
  RPL18 (119933394): large subunit ribosomal protein L18e [K02883]
  RPL19 (119934075): large subunit ribosomal protein L19e [K02885]
  MRPL20 (119928370): large subunit ribosomal protein L20 [K02887]
  MRPL21 (119944179): large subunit ribosomal protein L21 [K02888]
  119921929: large subunit ribosomal protein L21e [K02889]
  RPL21 (119941388): large subunit ribosomal protein L21e [K02889]
  MRPL22 (119950551): large subunit ribosomal protein L22 [K02890]
  RPL22L1 (119927214): large subunit ribosomal protein L22e [K02891]
  RPL22 (119928418): large subunit ribosomal protein L22e [K02891]
  MRPL23 (119943726): large subunit ribosomal protein L23 [K02892]
  RPL23A (119939612): large subunit ribosomal protein L23Ae [K02893]
  RPL23 (119934430): large subunit ribosomal protein L23e [K02894]
  MRPL24 (119947318): large subunit ribosomal protein L24 [K02895]
  RSL24D1 (119931529): large subunit ribosomal protein L24e [K02896]
  RPL24 (119945122): large subunit ribosomal protein L24e [K02896]
  MRPL27 (119937745): large subunit ribosomal protein L27 [K02899]
  RPL27A (119943535): large subunit ribosomal protein L27Ae [K02900]
  RPL27 (119934395): large subunit ribosomal protein L27e [K02901]
  MRPL28 (119942327): large subunit ribosomal protein L28 [K02902]
  RPL28 (119933655): large subunit ribosomal protein L28e [K02903]
  MRPL3 (119920814): large subunit ribosomal protein L3 [K02906]
  RPL30 (119926901): large subunit ribosomal protein L30e [K02908]
  RPL31 (119941459): large subunit ribosomal protein L31e [K02910]
  MRPL32 (119940227): large subunit ribosomal protein L32 [K02911]
  RPL32 (119950509): large subunit ribosomal protein L32e [K02912]
  MRPL33 (119932345): large subunit ribosomal protein L33 [K02913]
  MRPL34 (119919528): large subunit ribosomal protein L34 [K02914]
  RPL34 (119935681): large subunit ribosomal protein L34e [K02915]
  MRPL35 (119933244): large subunit ribosomal protein L35 [K02916]
  RPL35A (119931596): large subunit ribosomal protein L35Ae [K02917]
  RPL35 (119926844): large subunit ribosomal protein L35e [K02918]
  MRPL36 (119948925): large subunit ribosomal protein L36 [K02919]
  RPL36 (119919886): large subunit ribosomal protein L36e [K02920]
  RPL37A (119929648): large subunit ribosomal protein L37Ae [K02921]
  RPL37 (119925693): large subunit ribosomal protein L37e [K02922]
  RPL38 (119937694): large subunit ribosomal protein L38e [K02923]
  RPL39 (119929870): large subunit ribosomal protein L39e [K02924]
  RPL3 (119936982): large subunit ribosomal protein L3e [K02925]
  RPL3L (119942041): large subunit ribosomal protein L3e [K02925]
  UBA52 (119950532): ubiquitin-large subunit ribosomal protein L40e [K02927]
  RPL36A (119929796): large subunit ribosomal protein L44e [K02929]
  RPL4 (119945784): large subunit ribosomal protein L4e [K02930]
  RPL6 (119942842): large subunit ribosomal protein L6e [K02934]
  MRPL12 (119923555): large subunit ribosomal protein L7/L12 [K02935]
  RPL7A (119926779): large subunit ribosomal protein L7Ae [K02936]
  RPL8 (119948134): large subunit ribosomal protein L8e [K02938]
  MRPL9 (119947387): large subunit ribosomal protein L9 [K02939]
  RPL9 (119933670): large subunit ribosomal protein L9e [K02940]
  RPLP0 (119942247): large subunit ribosomal protein LP0 [K02941]
  RPLP1 (119940225): large subunit ribosomal protein LP1 [K02942]
  RPLP2 (119943597): large subunit ribosomal protein LP2 [K02943]
  119930868: small subunit ribosomal protein S10e [K02947]
  RPS11 (119933025): small subunit ribosomal protein S11e [K02949]
  RPS12 (119921918): small subunit ribosomal protein S12e [K02951]
  RPS13 (119943452): small subunit ribosomal protein S13e [K02953]
  MRPS14 (119938410): small subunit ribosomal protein S14 [K02954]
  RPS14 (119919872): small subunit ribosomal protein S14e [K02955]
  MRPS15 (119938730): small subunit ribosomal protein S15 [K02956]
  RPS15A (119942236): small subunit ribosomal protein S15Ae [K02957]
  RPS15 (119919430): small subunit ribosomal protein S15e [K02958]
  MRPS16 (119919537): small subunit ribosomal protein S16 [K02959]
  RPS16 (119945947): small subunit ribosomal protein S16e [K02960]
  MRPS17 (119939388): small subunit ribosomal protein S17 [K02961]
  RPS17 (119928384): small subunit ribosomal protein S17e [K02962]
  MRPS18C (119939394): small subunit ribosomal protein S18 [K02963]
  MRPS18A (119940951): small subunit ribosomal protein S18 [K02963]
  RPS18 (119922259): small subunit ribosomal protein S18e [K02964]
  RPS19 (119946040): small subunit ribosomal protein S19e [K02966]
  MRPS2 (119926780): small subunit ribosomal protein S2 [K02967]
  RPS20 (119945461): small subunit ribosomal protein S20e [K02969]
  MRPS21 (119947285): small subunit ribosomal protein S21 [K02970]
  RPS21 (119931601): small subunit ribosomal protein S21e [K02971]
  RPS24 (119925797): small subunit ribosomal protein S24e [K02974]
  RPS26 (119932942): small subunit ribosomal protein S26e [K02976]
  RPS27A (119932307): ubiquitin-small subunit ribosomal protein S27Ae [K02977]
  RPS27L (119928342): small subunit ribosomal protein S27e [K02978]
  RPS27 (119947378): small subunit ribosomal protein S27e [K02978]
  RPS28 (119950520): small subunit ribosomal protein S28e [K02979]
  RPS29 (119936924): 40S ribosomal protein S29 [K02980]
  RPS2 (119942437): small subunit ribosomal protein S2e [K02981]
  FAU (119943625): small subunit ribosomal protein S30e [K02983]
  RPS3 (119941485): small subunit ribosomal protein S3e [K02985]
  RPS4X (119930031): small subunit ribosomal protein S4e [K02987]
  MRPS5 (119932544): small subunit ribosomal protein S5 [K02988]
  RPS5 (119933309): small subunit ribosomal protein S5e [K02989]
  MRPS6 (119945082): small subunit ribosomal protein S6 [K02990]
  119948210: small subunit ribosomal protein S6e [K02991]
  RPS6 (119949557): small subunit ribosomal protein S6e [K02991]
  MRPS7 (119921986): small subunit ribosomal protein S7 [K02992]
  RPS7 (119950127): small subunit ribosomal protein S7e [K02993]
  RPS8 (119940174): small subunit ribosomal protein S8e [K02995]
  MRPS9 (119949594): small subunit ribosomal protein S9 [K02996]
  RPS9 (119933681): small subunit ribosomal protein S9e [K02997]
  RPSA (119940770): small subunit ribosomal protein SAe [K02998]
  MRPL58 (119921952): peptidyl-tRNA hydrolase ICT1 (large subunit ribosomal protein L58) [K15033; EC 3.1.1.29]
  AURKAIP1 (119928434): aurora kinase A-interacting protein (small subunit ribosomal protein S38) [K16830]
  MRPS22 (119931311): small subunit ribosomal protein S22 [K17401]
  MRPS23 (119939202): small subunit ribosomal protein S23 [K17402]
  MRPS25 (119919462): small subunit ribosomal protein S25 [K17404]
  MRPS26 (119926934): small subunit ribosomal protein S26 [K17405]
  MRPS27 (119944767): small subunit ribosomal protein S27 [K17406]
  DAP3 (119947093): small subunit ribosomal protein S29 [K17408]
  MRPS30 (119925879): small subunit ribosomal protein S30 [K17409]
  MRPS31 (119941255): small subunit ribosomal protein S31 [K17410]
  MRPS34 (119942197): small subunit ribosomal protein S34 [K17412]
  MRPS35 (119943961): small subunit ribosomal protein S35 [K17413]
  KGD4 (119944637): small subunit ribosomal protein S36 [K17414]
  MRPL37 (119933230): large subunit ribosomal protein L37 [K17418]
  MRPL38 (119922026): large subunit ribosomal protein L38 [K17419]
  MRPL39 (119945090): large subunit ribosomal protein L39 [K17420]
  MRPL41 (119946513): large subunit ribosomal protein L41 [K17422]
  MRPL42 (119937224): large subunit ribosomal protein L42 [K17423]
  MRPL43 (119938070): large subunit ribosomal protein L43 [K17424]
  MRPL44 (119930970): large subunit ribosomal protein L44 [K17425; EC 3.1.26.-]
  119928625: large subunit ribosomal protein L46 [K17427]
  MRPL48 (119941322): large subunit ribosomal protein L48 [K17429]
  MRPL49 (119943715): large subunit ribosomal protein L49 [K17430]
  MRPL50 (119947918): large subunit ribosomal protein L50 [K17431]
  MRPL51 (119946578): large subunit ribosomal protein L51 [K17432]
  MRPL52 (119921055): large subunit ribosomal protein L52 [K17433]
  MRPL54 (119949397): large subunit ribosomal protein L54 [K17435]
  MRPL55 (119936229): large subunit ribosomal protein L55 [K17436]
  PTCD3 (119933348): pentatricopeptide repeat domain-containing protein 3 (small subunit ribosomal protein S39) [K17659]
